Lipoate biosynthesis in Bathymodiolus thermophilus thioautotrophic gill symbiont EPR9N

Genome GCF_003711265.1 (Gammaproteobacteria); 2 of 3 orthologous groups present.

- LipA, Lipoate synthase (COG0320; EC 2.8.1.8): MS2017_RS05165 (WP_122951486.1, 315 aa)
  [[Fe-S] cluster scaffold protein carrying a second [4Fe-4S](2+) cluster] + N(6)-octanoyl-L-lysyl-[protein] + 2 oxidized [2Fe-2S]-[ferredoxin] + 2 S-adenosyl-L-methionine + 4 H(+) = [[Fe-S] cluster scaffold protein] + N(6)-[(R)-dihydrolipoyl]-L-lysyl-[protein] + 4 Fe(3+) + 2 hydrogen sulfide + 2 5'-deoxyadenosine + 2 L-methionine + 2 reduced [2Fe-2S]-[ferredoxin]
- LipB, Lipoate-protein ligase B (COG0321; EC 2.3.1.181): MS2017_RS05170 (WP_122951487.1, 201 aa)
  octanoyl-[ACP] + L-lysyl-[protein] = N(6)-octanoyl-L-lysyl-[protein] + holo-[ACP] + H(+)
Not found in this genome: LplA (COG0095)
